A KEGG organism pathway
Organism: Paracoccus versutus (Prokaryotes > Bacteria > Alphaproteobacteria > Paracoccus)
Derived from the reference map by orthology, which does not show that the pathway is active here.

Genes:
  petA (E3U25_17475): ubiquinol-cytochrome c reductase iron-sulfur subunit [K00411; EC 7.1.1.8]
  rocF (E3U25_15935): arginase [K01476; EC 3.5.3.1]
  E3U25_17550: type III PLP-dependent enzyme [K01581; EC 4.1.1.17]

Name of this pathway: Efferocytosis - Paracoccus versutus
KEGG pathway pver04148
Class: Cellular Processes > Transport and catabolism
